Terpenoid backbone biosynthesis - Candidatus Nitrotoga sp. AM1P
KEGG pathway nim00900
Organism: Candidatus Nitrotoga sp. AM1P (Prokaryotes > Bacteria > Betaproteobacteria > Nitrotoga)
Derived from the reference map by orthology, which does not show that the pathway is active here.
Class: Metabolism > Metabolism of terpenoids and polyketides

C5 isoprenoid biosynthesis, non-mevalonate pathway (module M00096, partly present)
(1) D-Glyceraldehyde 3-phosphate + Pyruvate <=> 1-Deoxy-D-xylulose 5-phosphate. Pyruvate + D-Glyceraldehyde 3-phosphate <=> 1-Deoxy-D-xylulose 5-phosphate + CO2 (R05636, EC 2.2.1.7). Catalysed by 1-deoxy-D-xylulose-5-phosphate synthase: dxs (W01_11440).
(2) 1-Deoxy-D-xylulose 5-phosphate => 2-C-Methyl-D-erythritol 4-phosphate. 2-C-Methyl-D-erythritol 4-phosphate + NADP+ <=> 1-Deoxy-D-xylulose 5-phosphate + NADPH + H+ (R05688, EC 1.1.1.267). Catalysed by 1-deoxy-D-xylulose-5-phosphate reductoisomerase: dxr (W01_06690).
(3) 2-C-Methyl-D-erythritol 4-phosphate => 4-(Cytidine 5'-diphospho)-2-C-methyl-D-erythritol. 2-C-Methyl-D-erythritol 4-phosphate + CTP <=> 4-(Cytidine 5'-diphospho)-2-C-methyl-D-erythritol + Diphosphate (R05633, EC 2.7.7.60). Catalysed by 2-C-methyl-D-erythritol 4-phosphate cytidylyltransferase: ispD (W01_25300).
(4) 4-(Cytidine 5'-diphospho)-2-C-methyl-D-erythritol => 2-Phospho-4-(cytidine 5'-diphospho)-2-C-methyl-D-erythritol. 4-(Cytidine 5'-diphospho)-2-C-methyl-D-erythritol + ATP <=> 2-Phospho-4-(cytidine 5'-diphospho)-2-C-methyl-D-erythritol + ADP (R05634, EC 2.7.1.148). Catalysed by 4-diphosphocytidyl-2-C-methyl-D-erythritol kinase: ispE (W01_22990).
(5) 2-Phospho-4-(cytidine 5'-diphospho)-2-C-methyl-D-erythritol => 2-C-Methyl-D-erythritol 2,4-cyclodiphosphate. 2-Phospho-4-(cytidine 5'-diphospho)-2-C-methyl-D-erythritol <=> 2-C-Methyl-D-erythritol 2,4-cyclodiphosphate + CMP (R05637, EC 4.6.1.12). Catalysed by 2-C-methyl-D-erythritol 2,4-cyclodiphosphate synthase: ispF (W01_25310).
(6) 2-C-Methyl-D-erythritol 2,4-cyclodiphosphate => 1-Hydroxy-2-methyl-2-butenyl 4-diphosphate. 2-C-Methyl-D-erythritol 2,4-cyclodiphosphate + 2 Reduced ferredoxin <=> 1-Hydroxy-2-methyl-2-butenyl 4-diphosphate + H2O + 2 Oxidized ferredoxin (R08689, EC 1.17.7.1). Catalysed by (E)-4-hydroxy-3-methylbut-2-enyl-diphosphate synthase: ispG (W01_05280). Alternatively: 1-Hydroxy-2-methyl-2-butenyl 4-diphosphate + H2O + Oxidized flavodoxin <=> 2-C-Methyl-D-erythritol 2,4-cyclodiphosphate + Reduced flavodoxin (R10859, EC 1.17.7.3). Catalysed by (E)-4-hydroxy-3-methylbut-2-enyl-diphosphate synthase: ispG.
(7) 1-Hydroxy-2-methyl-2-butenyl 4-diphosphate => Isopentenyl diphosphate. 1-Hydroxy-2-methyl-2-butenyl 4-diphosphate + 2 Reduced ferredoxin + 2 H+ <=> Isopentenyl diphosphate + 2 Oxidized ferredoxin + H2O (R05884, EC 1.17.7.4). Catalysed by 4-hydroxy-3-methylbut-2-en-1-yl diphosphate reductase: lytB (W01_03500).
(8) Isopentenyl diphosphate <=> Dimethylallyl diphosphate. Reaction R01123. No gene is listed for this step.

C10-C20 isoprenoid biosynthesis, bacteria (module M00364, partly present)
(1) Dimethylallyl diphosphate + Isopentenyl diphosphate => Geranyl diphosphate. Dimethylallyl diphosphate + Isopentenyl diphosphate <=> Diphosphate + Geranyl diphosphate (R01658, EC 2.5.1.1). Catalysed by farnesyl diphosphate synthase: W01_11450.
(2) Geranyl diphosphate + Isopentenyl diphosphate => trans,trans-Farnesyl diphosphate. Geranyl diphosphate + Isopentenyl diphosphate <=> Diphosphate + trans,trans-Farnesyl diphosphate (R02003, EC 2.5.1.10). Catalysed by farnesyl diphosphate synthase: W01_11450.
(3) trans,trans-Farnesyl diphosphate + Isopentenyl diphosphate => Geranylgeranyl diphosphate. Reaction R02061. No gene is listed for this step.

Further reactions
* trans-Anhydromevalonate 5-phosphate => Isopentenyl phosphate. trans-Anhydromevalonate 5-phosphate <=> Isopentenyl phosphate + CO2 (R12895, EC 4.1.1.126). Catalysed by flavin prenyltransferase: ubiX (W01_18880).
* 1-Hydroxy-2-methyl-2-butenyl 4-diphosphate => Dimethylallyl diphosphate. Dimethylallyl diphosphate + 2 Oxidized ferredoxin + H2O <=> 1-Hydroxy-2-methyl-2-butenyl 4-diphosphate + 2 Reduced ferredoxin + 2 H+ (R08210, EC 1.17.7.4). Catalysed by 4-hydroxy-3-methylbut-2-en-1-yl diphosphate reductase: lytB.
* trans,trans-Farnesyl diphosphate => di-trans,poly-cis-Undecaprenyl diphosphate. trans,trans-Farnesyl diphosphate + 8 Isopentenyl diphosphate <=> di-trans,poly-cis-Undecaprenyl diphosphate + 8 Diphosphate (R06447, EC 2.5.1.31). Catalysed by undecaprenyl diphosphate synthase: uppS (W01_06710).
* trans,trans-Farnesyl diphosphate => all-trans-Octaprenyl diphosphate. trans,trans-Farnesyl diphosphate + 5 Isopentenyl diphosphate <=> all-trans-Octaprenyl diphosphate + 5 Diphosphate (R09248, EC 2.5.1.90). Catalysed by octaprenyl-diphosphate synthase: W01_04400.
* S-Farnesyl protein => Protein C-terminal S-farnesyl-L-cysteine. S-Farnesyl protein + H2O <=> Protein C-terminal S-farnesyl-L-cysteine + Peptide (R09845, EC 3.4.24.84). Catalysed by STE24 endopeptidase: W01_24550.
